L-homocysteine biosynthesis in Micromonospora haikouensis

Class: Amino-acid biosynthesis. Proteins placed by automatic annotation (unreviewed entries).

Sub-pathway: L-homocysteine from S-adenosyl-L-homocysteine
Step 1 of 1: adenosylhomocysteinase (EC 3.13.2.1). Genes: ahcY (TK50_07455, A0A0D0V2Q0)
  S-adenosyl-L-homocysteine + H2O = L-homocysteine + adenosine [RHEA:21708]
